Protein biosynthesis > organelle machinery > plastidial ribosome biogenesis > small ribosomal subunit proteome > component uS12c
Solanum lycopersicum, MapMan bin assignment (MapMan store resource 539)

Identifier: 17.6.2.3.12
Parent bin: Protein biosynthesis > organelle machinery > plastidial ribosome biogenesis > small ribosomal subunit proteome

Genes assigned to this bin (1):
- q2mic2
